One subsystem of EMBL GEMs Streptomyces sulphureus DSM 40104, a genome-scale metabolic model of Streptomyces sulphureus DSM 40104: 42 reactions and 43 genes.
The model file names no subsystems; reactions are grouped by the subsystem or pathway that their identifiers have in BiGG, VMH, KEGG or MetaCyc, so a group may be only a fragment of its pathway.

1. Acetylornithine deacetylase, EC 3.5.1.16
   N2-Acetyl-L-ornithine + H2O -> Acetate + Ornithine  (cytosol)
   Genes: WP_019546885.1

2. Ornithine carbamoyltransferase, EC 2.1.3.3
   Carbamoyl phosphate + Ornithine <-> L-Citrulline + H+ + Phosphate  (cytosol)
   Genes: WP_019547408.1

3. Argininosuccinate synthase, EC 6.3.4.5
   L-Aspartate + ATP + L-Citrulline -> AMP + N(omega)-(L-Arginino)succinate + H+ + Diphosphate  (cytosol)
   Genes: WP_019544244.1

4. Argininosuccinate lyase, EC 4.3.2.1
   N(omega)-(L-Arginino)succinate <-> L-Arginine + Fumarate  (cytosol)
   Genes: WP_019544245.1

5. Arginine decarboxylase, EC 4.1.1.19
   L-Arginine + H+ -> Agmatine + CO2  (cytosol)
   Genes: WP_026328350.1

6. Agmatinase, EC 3.5.3.11
   Agmatine + H2O -> Putrescine + Urea  (cytosol)
   Genes: WP_051096188.1

7. Putrescine Transaminase, EC 2.6.1.82
   2-Oxoglutarate + Putrescine -> 4-Aminobutanal + L-Glutamate  (cytosol)
   Genes: WP_019546748.1

8. Aminobutyraldehyde dehydrogenase, EC 1.2.1.3
   4-Aminobutanal + H2O + NAD+ -> 4-Aminobutanoate + 2 H+ + NADH  (cytosol)
   Genes: WP_019545433.1 or WP_019549252.1 or WP_026328767.1

9. 4-aminobutyrate transaminase, EC 2.6.1.19
   4-Aminobutanoate + 2-Oxoglutarate -> L-Glutamate + Succinic semialdehyde  (cytosol)
   Genes: WP_019544429.1 or WP_026328769.1

10. N-acetylglutamate synthase, EC 2.3.1.1
   Acetyl-CoA + L-Glutamate -> N-Acetyl-L-glutamate + CoA + H+  (cytosol)
   Genes: WP_019544233.1 or WP_037957265.1

11. Acetylglutamate kinase, EC 2.7.2.8
   N-Acetyl-L-glutamate + ATP -> N-Acetyl-L-glutamyl 5-phosphate + ADP  (cytosol)
   Genes: WP_019544234.1

12. N-acetyl-g-glutamyl-phosphate reductase, EC 1.2.1.38
   N-Acetyl-L-glutamate 5-semialdehyde + NADP+ + Phosphate <-> N-Acetyl-L-glutamyl 5-phosphate + H+ + NADPH  (cytosol)
   Genes: WP_019544232.1

13. Acetylornithine transaminase, EC 2.6.1.11
   N2-Acetyl-L-ornithine + 2-Oxoglutarate <-> N-Acetyl-L-glutamate 5-semialdehyde + L-Glutamate  (cytosol)
   Genes: WP_019544235.1 or WP_019546748.1

14. N-acetylornithine deacetylase
   N-Acetyl-L-glutamate 5-semialdehyde + H2O -> Acetate + L-Glutamate 5-semialdehyde  (cytosol)
   Genes: WP_019546885.1

15. L-glutamate 5-semialdehyde dehydratase (spontaneous)
   L-Glutamate 5-semialdehyde -> 1-Pyrroline-5-carboxylate + H+ + H2O  (cytosol)
   Genes: none (spontaneous)

16. 1-pyrroline-5-carboxylate dehydrogenase, EC 1.5.1.12
   1-Pyrroline-5-carboxylate + 2 H2O + NAD+ -> L-Glutamate + H+ + NADH  (cytosol)
   Genes: WP_019544800.1 or WP_019549466.1

17. Glutamate 5-kinase, EC 2.7.2.11
   ATP + L-Glutamate -> ADP + L-Glutamate 5-phosphate  (cytosol)
   Genes: WP_019546253.1

18. Glutamate-5-semialdehyde dehydrogenase, EC 1.2.1.41
   L-Glutamate 5-phosphate + H+ + NADPH -> L-Glutamate 5-semialdehyde + NADP+ + Phosphate  (cytosol)
   Genes: WP_019546252.1

19. Glutamate 5 semialdehyde dehydrogenase, EC 1.2.1.41
   L-Glutamate 5-phosphate + H+ + NADH -> L-Glutamate 5-semialdehyde + NAD+ + Phosphate  (cytosol)
   Genes: WP_019546252.1

20. 2-keto-4-methylthiobutyrate transamination, EC 2.6.1.5, 2.6.1.57
   L-Glutamate + 2-keto-4-methylthiobutyrate -> 2-Oxoglutarate + L-Methionine  (cytosol)
   Genes: WP_019544521.1

21. Ornithine transaminase, EC 2.6.1.13
   2-Oxoglutarate + Ornithine -> L-Glutamate + L-Glutamate 5-semialdehyde  (cytosol)
   Genes: WP_019546748.1 or WP_019548722.1

22. Pyrroline-5-carboxylate reductase, EC 1.5.1.2
   1-Pyrroline-5-carboxylate + 2 H+ + NADPH -> NADP+ + L-Proline  (cytosol)
   Genes: WP_026328793.1

23. Proline dehydrogenase, EC 1.5.99.8
   FAD + L-Proline -> 1-Pyrroline-5-carboxylate + FADH2 + H+  (cytosol)
   Genes: WP_019544801.1 or WP_019549466.1

24. Pyrroline-5-carboxylate reductase(nadh), EC 1.5.99.8
   1-Pyrroline-5-carboxylate + 2 H+ + NADH -> NAD+ + L-Proline  (cytosol)
   Genes: WP_026328793.1

25. Succinate-semialdehyde dehydrogenase (NAD), EC 1.2.1.24
   H2O + NAD+ + Succinic semialdehyde -> 2 H+ + NADH + Succinate  (cytosol)
   Genes: WP_019544891.1 or WP_019546028.1 or WP_019546036.1 or WP_019546644.1 or (WP_019546398.1 and WP_019547014.1)

26. Succinate-semialdehyde dehydrogenase (NADP), EC 1.2.1.79
   H2O + NADP+ + Succinic semialdehyde -> 2 H+ + NADPH + Succinate  (cytosol)
   Genes: WP_019544048.1 or WP_019544891.1 or WP_019546028.1 or WP_019546036.1 or WP_019546398.1 or WP_019547014.1 or (WP_019546398.1 and WP_019547014.1)

27. Spermidine synthase, EC 2.5.1.16
   S-Adenosylmethioninamine + Putrescine -> 5-Methylthioadenosine + H+ + Spermidine  (cytosol)

28. Methylthioadenosine nucleosidase, EC 3.2.2.9
   5-Methylthioadenosine + H2O -> 5-Methylthio-D-ribose + Adenine  (cytosol)
   Genes: WP_026328215.1

29. 5-methylthioribose kinase, EC 2.7.1.100
   5-Methylthio-D-ribose + ATP -> ADP + H+ + 5-Methylthio-5-deoxy-D-ribose 1-phosphate  (cytosol)

30. 5-methylthioribose-1-phosphate isomerase, EC 5.3.1.23
   5-Methylthio-5-deoxy-D-ribose 1-phosphate <-> 5-Methylthio-5-deoxy-D-ribulose 1-phosphate  (cytosol)
   Genes: WP_078503798.1

31. 5-Methylthio-5-deoxy-D-ribulose 1-phosphate dehydratase, EC 4.2.1.109
   5-Methylthio-5-deoxy-D-ribulose 1-phosphate -> H2O + 2,3-diketo-5-methylthio-1-phosphopentane  (cytosol)

32. 2,3-diketo-5-methylthio-1-phosphopentane degradation reaction
   H2O + O2 + 2,3-diketo-5-methylthio-1-phosphopentane -> Formate + 2 H+ + Phosphate + 2-keto-4-methylthiobutyrate  (cytosol)

33. 5  methylthioadenosine phosphorylase, EC 2.4.2.28
   5-Methylthioadenosine + Phosphate -> Adenine + 5-Methylthio-5-deoxy-D-ribose 1-phosphate  (cytosol)
   Genes: WP_019549337.1

34. L Arginine pyruvate transaminase, EC 2.6.1.84
   L-Arginine + Pyruvate <-> L-Alanine + 2-Oxoarginine  (cytosol)

35. Oxoarginine decarboxylase, EC 4.1.1.75
   H+ + 2-Oxoarginine -> CO2 + 4-Guanidinobutanal  (cytosol)
   Genes: WP_019546953.1

36. 4 Guanidinobutanoate, EC 1.2.1.54
   H2O + NAD+ + 4-Guanidinobutanal -> 2 H+ + NADH + 4 Guanidinobutanoate  (cytosol)
   Genes: WP_019546960.1

37. 4-Guanidinobutanoate amidinohydrolase, EC 3.5.3.7
   H2O + 4 Guanidinobutanoate -> 4-Aminobutanoate + Urea  (cytosol)
   Genes: WP_051096188.1

38. Ornithine cyclodeaminase, EC 4.3.1.12
   Ornithine -> Ammonium + L-Proline  (cytosol)
   Genes: WP_019544917.1

39. Ornithine Decarboxylase, EC 4.1.1.17
   H+ + Ornithine -> CO2 + Putrescine  (cytosol)
   Genes: WP_019544883.1

40. Adenosylmethionine decarboxylase, EC 4.1.1.50
   S-Adenosyl-L-methionine + H+ -> S-Adenosylmethioninamine + CO2  (cytosol)

41. Aminopeptidase (pro-gly)
   H2O + L-Prolinylglycine -> Glycine + L-Proline  (cytosol)
   Genes: WP_019549672.1 or WP_026328294.1

42. Carbamoyl-phosphate synthase (glutamine-hydrolysing), EC 6.3.5.5
   2 ATP + L-Glutamine + H2O + Bicarbonate -> 2 ADP + Carbamoyl phosphate + L-Glutamate + 2 H+ + Phosphate  (cytosol)
   Genes: WP_019544321.1 or WP_026328058.1

Subsystem: Arginine and proline metabolism